Organism: Diversispora epigaea. Proteins placed by automatic annotation (unreviewed entries).

Member: pyridoxal 5'-phosphate synthase (glutamine hydrolyzing) (EC 4.3.3.6). Genes: Glove_674g3 (A0A397G957)
  aldehydo-D-ribose 5-phosphate + D-glyceraldehyde 3-phosphate + L-glutamine = pyridoxal 5'-phosphate + L-glutamate + phosphate + 3 H2O + H(+) [RHEA:31507]

Pathway: pyridoxal 5'-phosphate biosynthesis (cofactor biosynthesis) in Diversispora epigaea.
